Carbohydrate-active enzymes of one genome, by CAZy family (locus or protein name [GenBank protein]).
Glycoside Hydrolases (GH) in 44 proteins; GlycosylTransferases (GT) in 33 proteins; Polysaccharide Lyases (PL) in 2 proteins; Carbohydrate Esterases (CE) in 3 proteins; Carbohydrate-Binding Modules (CBM) in 7 proteins

GH1
  ABVK60_06540 [XDC44954.1]
  ABVK60_05900 (LacG) [XDC44842.1]
  ABVK60_12240 [XDC43392.1]
  ABVK60_09925 [XDC42967.1]
  ABVK60_12240 [XDC43392.1]
  ABVK60_05900 (LacG) [XDC44842.1]
  ABVK60_14280 [XDC43768.1]
  ABVK60_14280 [XDC43768.1]
  ABVK60_09925 [XDC42967.1]
  ABVK60_05900 (LacG) [XDC44842.1]
  ABVK60_14280 [XDC43768.1]
  ABVK60_09925 [XDC42967.1]
  ABVK60_12240 [XDC43392.1]
GH3
  ABVK60_05725 [XDC44809.1]
  ABVK60_00055 [XDC42497.1]
GH4
  ABVK60_09730 [XDC42930.1]
GH13
  ABVK60_06110 (TreC) [XDC44883.1]
  ABVK60_00175 [XDC42478.1]
  ABVK60_09860 [XDC42955.1]
  ABVK60_06730 [XDC45141.1]
  ABVK60_04410 [XDC44592.1]
  ABVK60_12640 [XDC43469.1]
  ABVK60_00150 [XDC42473.1]
  ABVK60_12975 [XDC43532.1]
  ABVK60_12975 [XDC43532.1]
  ABVK60_12975 [XDC43532.1]
GH25
  ABVK60_03835 [XDC44486.1]
  ABVK60_07385 [XDC45111.1]
  ABVK60_06810 [XDC45007.1]
GH25+CBM50
  ABVK60_03270 [XDC44377.1]
GH25+CBM50+CBM50
  ABVK60_14045 [XDC43727.1]
GH29
  ABVK60_09955 [XDC42973.1]
  ABVK60_14090 [XDC43735.1]
  ABVK60_09375 [XDC42864.1]
  ABVK60_09375 [XDC42864.1]
  ABVK60_09375 [XDC42864.1]
GH31
  ABVK60_06740 [XDC44993.1]
GH32
  ABVK60_06885 [XDC45022.1]
  ABVK60_12630 [XDC43467.1]
  ABVK60_06885 [XDC45022.1]
  ABVK60_12630 [XDC43467.1]
  ABVK60_12630 [XDC43467.1]
  ABVK60_06885 [XDC45022.1]
GH35
  ABVK60_07115 [XDC45064.1]
GH36
  ABVK60_12740 [XDC43487.1]
  ABVK60_04125 [XDC44540.1]
GH38
  ABVK60_09910 [XDC42964.1]
GH65
  ABVK60_00160 [XDC42475.1]
  ABVK60_04400 [XDC44590.1]
GH73
  ABVK60_03665 [XDC44455.1]
GH88
  ABVK60_09805 [XDC42945.1]
GH125
  ABVK60_09915 [XDC42965.1]
GH136
  ABVK60_09845 [XDC45161.1]
GH170
  ABVK60_09055 [XDC42801.1]
  ABVK60_12760 [XDC43491.1]
GHnc
  ABVK60_08205 [XDC42651.1]
  ABVK60_06705 [XDC44987.1]
GT2
  ABVK60_09755 [XDC42935.1]
  ABVK60_13260 [XDC43588.1]
  ABVK60_07315 [XDC45099.1]
  ABVK60_07375 [XDC45146.1]
  ABVK60_13285 [XDC43593.1]
  ABVK60_07405 [XDC42498.1]
  ABVK60_07400 [XDC45114.1]
  ABVK60_03750 [XDC44470.1]
  ABVK60_05915 [XDC44845.1]
  ABVK60_05690 [XDC44802.1]
  ABVK60_07395 [XDC45113.1]
  ABVK60_03695 [XDC44460.1]
  ABVK60_07395 [XDC45113.1]
  ABVK60_03695 [XDC44460.1]
  ABVK60_03695 [XDC44460.1]
  ABVK60_07395 [XDC45113.1]
GT4
  ABVK60_04830 [XDC44671.1]
  ABVK60_04975 [XDC44693.1]
  ABVK60_08850 [XDC42763.1]
  ABVK60_04970 [XDC44692.1]
  ABVK60_08100 (Asp1) [XDC42630.1]
  ABVK60_04835 [XDC44672.1]
  ABVK60_03235 [XDC44372.1]
  ABVK60_03235 [XDC44372.1]
  ABVK60_03235 [XDC44372.1]
  ABVK60_04835 [XDC44672.1]
  ABVK60_04835 [XDC44672.1]
  ABVK60_08105 [XDC42631.1]
GT5
  ABVK60_12965 (GlgA) [XDC43530.1]
  ABVK60_12965 (GlgA) [XDC43530.1]
  ABVK60_12965 (GlgA) [XDC43530.1]
GT8
  ABVK60_04140 [XDC44543.1]
  ABVK60_04135 [XDC44542.1]
  ABVK60_04135 [XDC44542.1]
  ABVK60_04135 [XDC44542.1]
GT28
  ABVK60_02505 (MurG) [XDC44235.1]
GT32
  ABVK60_07390 [XDC45112.1]
GT35
  ABVK60_12970 [XDC43531.1]
GT51
  ABVK60_05215 [XDC44713.1]
  ABVK60_00360 [XDC43817.1]
  ABVK60_01545 [XDC44046.1]
  ABVK60_01545 [XDC44046.1]
  ABVK60_01545 [XDC44046.1]
GT101
  ABVK60_13265 [XDC43589.1]
GT119
  ABVK60_03035 [XDC44335.1]
  ABVK60_02305 [XDC45120.1]
  ABVK60_02305 [XDC45120.1]
  ABVK60_02305 [XDC45120.1]
GTnc
  ABVK60_13275 [XDC43591.1]
PL8
  ABVK60_09720 [XDC42928.1]
  ABVK60_09720 [XDC42928.1]
  ABVK60_09720 [XDC42928.1]
PL12
  ABVK60_09835 [XDC42951.1]
CE4
  ABVK60_13110 [XDC43559.1]
CE9
  ABVK60_07120 (NagA) [XDC45065.1]
  ABVK60_14140 (NagA) [XDC43743.1]
  ABVK60_14140 (NagA) [XDC43743.1]
  ABVK60_14140 (NagA) [XDC43743.1]
CBM34+GH13
  ABVK60_00155 [XDC42474.1]
  ABVK60_04405 [XDC44591.1]
CBM48+GH13
  ABVK60_12950 (GlgB) [XDC43527.1]
  ABVK60_12950 (GlgB) [XDC43527.1]
  ABVK60_12950 (GlgB) [XDC43527.1]
CBM50
  ABVK60_02045 [XDC44145.1]
  ABVK60_13380 [XDC43607.1]
  ABVK60_13380 [XDC43607.1]
  ABVK60_13380 [XDC43607.1]

This is Lacticaseibacillus paracasei subsp. paracasei BS2-PB5.